Nucleotide-sugar metabolism in Aerococcus viridans

Class: Carbohydrate metabolism. Proteins placed by automatic annotation (unreviewed entries).

Member: UTP--glucose-1-phosphate uridylyltransferase (EC 2.7.7.9). Genes: CJ191_06530 (A0A2N6UD67), galU (CJ191_04010, A0A2N6UEB2)
  alpha-D-glucose 1-phosphate + UTP + H(+) = UDP-alpha-D-glucose + diphosphate [RHEA:19889]
